Organism: Cyanidioschyzon merolae
Source: MapMan bin assignment (Mercator4 X4, Ensembl Plants 39)

Genes assigned to this bin (1):
- CYME_CMQ386C (similar to V-type ATPase V1 subunit H)

MapMan bin: Solute transport > primary active transport > V-type ATPase complex > peripheral V1 subcomplex > subunit H
Identifier: 24.1.1.2.8
Parent bin: Solute transport > primary active transport > V-type ATPase complex > peripheral V1 subcomplex
